Dimethylallyl diphosphate biosynthesis in Teichococcus rhizosphaerae

Class: Isoprenoid biosynthesis. Proteins placed by automatic annotation (unreviewed entries).

Sub-pathway: dimethylallyl diphosphate from (2E)-4-hydroxy-3-methylbutenyl diphosphate
Step 1 of 1: 4-hydroxy-3-methylbut-2-enyl diphosphate reductase (EC 1.17.7.4). Genes: ispH (CR162_17505, A0A2C7A7R9)
  isopentenyl diphosphate + 2 oxidized [2Fe-2S]-[ferredoxin] + H2O = (2E)-4-hydroxy-3-methylbut-2-enyl diphosphate + 2 reduced [2Fe-2S]-[ferredoxin] + 2 H(+) [RHEA:24488]
  dimethylallyl diphosphate + 2 oxidized [2Fe-2S]-[ferredoxin] + H2O = (2E)-4-hydroxy-3-methylbut-2-enyl diphosphate + 2 reduced [2Fe-2S]-[ferredoxin] + 2 H(+) [RHEA:24825]
